Galactose metabolism in Sutterella wadsworthensis 2_1_59BFAA

Class: Carbohydrate metabolism. Proteins placed by automatic annotation (unreviewed entries).

Member: UDP-glucose 4-epimerase (EC 5.1.3.2). Genes: HMPREF9465_00526 (K1KJJ5)
  UDP-alpha-D-glucose = UDP-alpha-D-galactose [RHEA:22168]
